MapMan bin: Nucleotide metabolism > purines > extracellular ATP > adenine uptake transporter (AZG)
Species: Musa acuminata
Database: MapMan bin assignment (PLAZA 5.0)
Identifier: 6.1.6.5
Parent bin: Nucleotide metabolism > purines > extracellular ATP

Genes assigned to this bin (6):
Ma06_g08430, Ma06_g10270, Ma06_g13570, Ma06_g17340, Ma10_g13150, Ma10_g16700
